Organism: Limnobaculum parvum. Proteins placed by automatic annotation (unreviewed entries).

Sub-pathway: acetyl-CoA from acetate
Step 1 of 2: acetate kinase (EC 2.7.2.1). Genes: ackA (HYN51_15340, A0A2Y9U1V6)
  acetate + ATP = acetyl phosphate + ADP [RHEA:11352]
Step 2 of 2: phosphate acetyltransferase (EC 2.3.1.8). Genes: HYN51_15335 (A0A2Y9U2C9)
  acetyl-CoA + phosphate = acetyl phosphate + CoA [RHEA:19521]

Pathway: acetyl-CoA biosynthesis (metabolic intermediate biosynthesis) in Limnobaculum parvum.
